Organism: Methylibium petroleiphilum PM1. Proteins placed by automatic annotation (unreviewed entries).

Sub-pathway: (S)-dihydroorotate from bicarbonate
Step 1 of 3: carbamoyl-phosphate synthase (glutamine-hydrolyzing) (EC 6.3.5.5); glutaminase (EC 3.5.1.2). Genes: carA (Mpe_A1261, A2SF84)
  hydrogencarbonate + L-glutamine + 2 ATP + H2O = carbamoyl phosphate + L-glutamate + 2 ADP + phosphate + 2 H(+) [RHEA:18633]
  L-glutamine + H2O = L-glutamate + NH4(+) [RHEA:15889]
Step 1 of 3: carbamoyl-phosphate synthase (glutamine-hydrolyzing) (EC 6.3.5.5); carbamoyl-phosphate synthase (ammonia) (EC 6.3.4.16). Genes: carB (Mpe_A1262, A2SF85)
  hydrogencarbonate + L-glutamine + 2 ATP + H2O = carbamoyl phosphate + L-glutamate + 2 ADP + phosphate + 2 H(+) [RHEA:18633]
  hydrogencarbonate + NH4(+) + 2 ATP = carbamoyl phosphate + 2 ADP + phosphate + 2 H(+) [RHEA:18029]
Step 3 of 3: dihydroorotase (EC 3.5.2.3). Genes: pyrC (Mpe_A0448, A2SCX1)
  (S)-dihydroorotate + H2O = N-carbamoyl-L-aspartate + H(+) [RHEA:24296]

Pathway: UMP biosynthesis via de novo pathway (pyrimidine metabolism) in Methylibium petroleiphilum PM1.
